Organism: Brachypodium distachyon
Source: BrachypodiumCyc table of 20230103 (computationally predicted pathway/genome database)

Reaction steps:
1. (2S)-naringenin + dioxygen + NADPH => apigenin + NADP+ + 2 H2O (EC 1.14.13)
   no enzyme is linked to this step in the database
2. apigenin + a reduced [NADPH-hemoprotein reductase] + dioxygen => luteolin + an oxidized [NADPH-hemoprotein reductase] + H2O (EC 1.14.14.82)
   enzyme: flavonoid 3'-monooxygenase, encoded by Bradi5g08570, Bradi5g08374, Bradi4g35890, Bradi4g31380, Bradi4g31367, Bradi4g16560, Bradi3g42180, Bradi3g04750, Bradi1g57000, Bradi1g24840, Bradi1g17180
3. S-adenosyl-L-methionine + luteolin => H+ + S-adenosyl-L-homocysteine + chrysoeriol (EC 2.1.1.42)
   no enzyme is linked to this step in the database
4. chrysoeriol + a reduced [NADPH-hemoprotein reductase] + dioxygen => 3'-O-methyltricetin + an oxidized [NADPH-hemoprotein reductase] + H2O (EC 1.14.14.M29)
   no enzyme is linked to this step in the database
5. S-adenosyl-L-methionine + 3'-O-methyltricetin => H+ + S-adenosyl-L-homocysteine + 3',5'-O-dimethyltricetin (EC 2.1.1.169)
   enzyme: tricetin 3',4',5'-O-trimethyltransferase, encoded by Bradi1g14870, Bradi2g02380, Bradi2g02390, Bradi3g39400, Bradi3g39410

Genes (16): Bradi5g08570, Bradi5g08374, Bradi4g35890, Bradi4g31380, Bradi4g31367, Bradi4g16560, Bradi3g42180, Bradi3g04750, Bradi1g57000, Bradi1g24840, Bradi1g17180, Bradi1g14870, Bradi2g02380, Bradi2g02390, Bradi3g39400, Bradi3g39410

This is the pathway tricin biosynthesis

Identifier: PWY-7995
Pathway class: Flavonol Biosynthesis
Linked pathways: (2S)-naringenin -> flavonoid biosynthesis
Expected taxonomic range: Magnoliopsida
Expected taxonomic range: Magnoliopsida
References: PMID 26082402, 20730995, 25667313, 17350657, 17089164, 22705359, 20006366, 17943312

Summary (from the reference record of this pathway):
Tricin is a flavonoid typically distributed in sedges, palms, and grasses, including cereal crops such as rice (Oryza sativa), wheat (Triticum aestivum), barley (Hordeum vulgare), maize (Zea mays), and sorghum (Sorghum bicolor). It is found mostly as O-linked conjugates that serve as allelochemicals [PMID 20730995] and insect deterrents. Tricin is also found as a flavonoid monomer in monocot lignin, representing the first non-monolignol monomer involved in lignification [PMID 25667313]. Tricin is considered a major candidate to be developed as a nutraceutical because of its antioxidant [PMID 17350657], anticancer [PMID 17089164], anti-inflammatory [PMID 22705359], and cardiovascular-protective properties [PMID 20006366]. Tricin is produced in rice from the flavanone (2S)-naringenin, which is converted into the flavone apigenin. Two enzymatically distinct flavone synthases occur in plants - the soluble Fe2+/2-oxoglutarate-dependent dioxygenase EC 1.14.20.5, flavone synthase I, and the cytochrome P-450 EC 1.14.19.76, flavone synthase II. It has been shown that only the latter contributes to tricin formation, forming [PMID 26082402]. apigenin is hydroxylated at the C-3' position, followed by methylation of the hydroxyl group to form chrysoeriol. The main enzyme responsible for the hydroxylation is the cytochrmome P-450 CYP75B4, as a mutation in this gene results in complete absence of tricin derivatives [PMID 26082402]. The methylation can be catalyzed by a number of O-methyltransferases, such as ROMT-9 [PMID 26082402] and ROMT-15 [PMID 17943312]. CYP75B4 then catalyzes an additional hydroxylation, this time at position 5', forming selgin, which is methylated to tricin [PMID 26082402]. Note that tricin can also be formed from tricetin by the action of EC 2.1.1.175, tricin synthase, as described in tricetin methylation.
